Glycerophospholipid metabolism in Marvinbryantia foexigens I 52 DSM 14469
Subsystem of AGORA2 Marvinbryantia foexigens I 52 DSM 14469, a genome-scale metabolic model of Marvinbryantia foexigens I 52 DSM 14469, version 2.01. It holds 126 reactions and 16 genes.
Reactions are grouped by the subsystem they have in other AGORA2 strains.

reaction | equation | compartment | EC | gene rule | PMID
AIHPDCOATA: 14-methyl-hexa-decanoyl-ACP[acyl-carrier-protein] transferase | 14-methyl-hexa-decanoyl-ACP + Coenzyme A <=> acyl carrier protein + fa12coa,Anteiso-C17:0 CoA Anteisoheptadecanoyl-CoA | cytoplasm | 2.3.1.180 | 478749.5.peg.22 | -
2MBCOATA: 2-methylbutanoyl-CoA[acyl-carrier-protein] transferase | 2-methylbutanoyl-CoA(4-) + acyl carrier protein <=> 2-methylbutanoyl-ACP,2-methylbutyryl-ACP + Coenzyme A | cytoplasm | 2.3.1.180 | 478749.5.peg.22 | -
AIPDCOATA: 12-methyl-tetra-decanoyl-ACP[acyl-carrier-protein] transferase | 12-methyl-tetra-decanoyl-ACP + Coenzyme A <=> acyl carrier protein + fa4coa,Anteiso-C15:0 CoA Anteisopentadecanoyl-CoA | cytoplasm | 2.3.1.180 | 478749.5.peg.22 | -
IBCOATA: 2-methylpropionyl-CoA[acyl-carrier-protein] transferase | acyl carrier protein + isobutyryl-CoA(4-) <=> 2-methylpropionyl-ACP,isobutyryl-ACP + Coenzyme A | cytoplasm | 2.3.1.180 | 478749.5.peg.22 | -
IHDCOATA: 14-methyl-pentadecanoyl-ACP[acyl-carrier-protein] transferase | 14-methyl-pentadecanoyl-ACP + Coenzyme A <=> acyl carrier protein + fa6coa,Iso-C16:0 CoA Isohexadecanoyl-CoA | cytoplasm | 2.3.1.180 | 478749.5.peg.22 | -
IHPDCOATA: 15-methyl-hexa-decanoyl-ACP[acyl-carrier-protein] transferase | 15-methyl-hexa-decanoyl-ACP + Coenzyme A <=> acyl carrier protein + fa11coa, Iso-C17:0 CoA Isoheptadecanoyl-CoA | cytoplasm | 2.3.1.180 | 478749.5.peg.22 | -
IPDCOATA: 13-methyl-tetra-decanoyl-ACP[acyl-carrier-protein] transferase | 13-methyl-tetra-decanoyl-ACP + Coenzyme A <=> acyl carrier protein + fa3coa,Iso-C15:0 CoA Isopentadecanoyl-CoA | cytoplasm | 2.3.1.180 | 478749.5.peg.22 | -
ITDCOATA: 12-methyl-tridecanoyl-ACP[acyl-carrier-protein] transferase | 12-methyl-tridecanoyl-ACP + Coenzyme A <=> acyl carrier protein + fa1coa,Iso-C14:0 CoA Isotetradecanoyl-CoA | cytoplasm | 2.3.1.180 | 478749.5.peg.22 | -
IVCOATA: 3-methylbutanoyl-CoA[acyl-carrier-protein] transferase | acyl carrier protein + Isovaleryl-CoA <=> 3-methylbutanoyl-ACP,isovaleryl-ACP + Coenzyme A | cytoplasm | 2.3.1.180 | 478749.5.peg.22 | -
PMTCOATA: hexadecanoyl-ACP[acyl-carrier-protein] transferase | Coenzyme A + Palmitoyl-ACP (n-C16:0ACP) <=> acyl carrier protein + Palmitoyl-CoA (n-C16:0CoA) | cytoplasm | 2.3.1.180 | 478749.5.peg.22 | -
STCOATA: stearyl-ACP[acyl-carrier-protein] transferase | Coenzyme A + Octadecanoyl-ACP (n-C18:0ACP) <=> acyl carrier protein + Stearoyl-CoA (n-C18:0CoA) | cytoplasm | 2.3.1.180 | 478749.5.peg.22 | -
TDCOATA: tetradecanoyl-ACP[acyl-carrier-protein] transferase | Coenzyme A + Myristoyl-ACP (n-C14:0ACP) <=> acyl carrier protein + Tetradecanoyl-CoA (n-C14:0CoA) | cytoplasm | 2.3.1.180 | 478749.5.peg.22 | -
ACOAAGPAT140: myristoyl-1-acylglycerol-3-phosphate O-acyltransferase | 1-tetradecanoyl-sn-glycerol 3-phosphate + Tetradecanoyl-CoA (n-C14:0CoA) => Coenzyme A + 1,2-ditetradecanoyl-sn-glycerol 3-phosphate | cytoplasm | 2.3.1.51 | 478749.5.peg.3397 or 478749.5.peg.3675 | -
DASYN140: CDP-diacylglycerol synthetase (n-C14:0) | CTP + proton + 1,2-ditetradecanoyl-sn-glycerol 3-phosphate => CDP-1,2-ditetradecanoylglycerol + Diphosphate | cytoplasm | 2.7.7.41 | 478749.5.peg.3730 | -
PGSA140: Phosphatidylglycerol synthase (n-C14:0) | CDP-1,2-ditetradecanoylglycerol + Glycerol 3-phosphate => CMP + proton + Phosphatidylglycerophosphate (ditetradecanoyl, n-C14:0) | cytoplasm | 2.7.8.5 | 478749.5.peg.1294 | -
ACOAAGPAT180: stearoyl-1-acylglycerol-3-phosphate O-acyltransferase | 1-octadecanoyl-sn-glycerol 3-phosphate + Stearoyl-CoA (n-C18:0CoA) => Coenzyme A + 1,2-dioctadecanoyl-sn-glycerol 3-phosphate | cytoplasm | 2.3.1.51 | 478749.5.peg.3397 or 478749.5.peg.3675 | -
DASYN180: CDP-diacylglycerol synthetase (n-C18:0) | CTP + proton + 1,2-dioctadecanoyl-sn-glycerol 3-phosphate => CDP-1,2-dioctadecanoylglycerol + Diphosphate | cytoplasm | 2.7.7.41 | 478749.5.peg.3730 | -
PGSA180: Phosphatidylglycerol synthase (n-C18:0) | CDP-1,2-dioctadecanoylglycerol + Glycerol 3-phosphate => CMP + proton + Phosphatidylglycerophosphate (dioctadecanoyl, n-C18:0) | cytoplasm | 2.7.8.5 | 478749.5.peg.1294 | -
ACOAAGPAT160: palmitoyl-1-acylglycerol-3-phosphate O-acyltransferase | 1-hexadecanoyl-sn-glycerol 3-phosphate + Palmitoyl-CoA (n-C16:0CoA) => Coenzyme A + 1,2-dihexadecanoyl-sn-glycerol 3-phosphate | cytoplasm | 2.3.1.51 | 478749.5.peg.3397 or 478749.5.peg.3675 | -
DASYN160: CDP-diacylglycerol synthetase (n-C16:0) | CTP + proton + 1,2-dihexadecanoyl-sn-glycerol 3-phosphate => CDP-1,2-dihexadecanoylglycerol + Diphosphate | cytoplasm | 2.7.7.41 | 478749.5.peg.3730 | -
PGSA160: Phosphatidylglycerol synthase (n-C16:0) | CDP-1,2-dihexadecanoylglycerol + Glycerol 3-phosphate => CMP + proton + Phosphatidylglycerophosphate (dihexadecanoyl, n-C16:0) | cytoplasm | 2.7.8.5 | 478749.5.peg.1294 | -
ACOAAGPATI14: isotetradecanoyl-1-acylglycerol-3-phosphate O-acyltransferase | 1-isotetradecanoyl-sn-glycerol 3-phosphate (12-methyl-tridecanoyl, iso-C14) + fa1coa,Iso-C14:0 CoA Isotetradecanoyl-CoA => Coenzyme A + proton + 1,2-diisotetradecanoyl-sn-glycerol 3-phosphate (12-methyl-tridecanoyl, iso-C14) | cytoplasm | 2.3.1.51 | 478749.5.peg.3397 or 478749.5.peg.3675 | -
DASYNI14: isotetradecanoyl-phosphatidate cytidylyltransferase | CTP + proton + 1,2-diisotetradecanoyl-sn-glycerol 3-phosphate (12-methyl-tridecanoyl, iso-C14) => CDP-1,2-diisotetradecanoylglycerol (12-methyl-tridecanoyl, iso-C14) + Diphosphate | cytoplasm | 2.7.7.41 | 478749.5.peg.3730 | -
PGSAI14: isotetradecanoyl-CDPdiacylglycerolsn-glycerol-3-phosphate 3-phosphatidyltransferase | CDP-1,2-diisotetradecanoylglycerol (12-methyl-tridecanoyl, iso-C14) + Glycerol 3-phosphate => CMP + proton + Phosphatidylglycerophosphate (12-methyltridecanoyl, iso-C14) | cytoplasm | 2.7.8.5 | 478749.5.peg.1294 | -
G3PATI14: isotetradecanoyl-glycerol-3-phosphate O-acyltransferase | Glycerol 3-phosphate + proton + fa1coa,Iso-C14:0 CoA Isotetradecanoyl-CoA => 1-isotetradecanoyl-sn-glycerol 3-phosphate (12-methyl-tridecanoyl, iso-C14) + Coenzyme A | cytoplasm | 2.3.1.15 | 478749.5.peg.1210 and 478749.5.peg.1233 | -
ACOAAGPATI15: isopentadecanoyl-1-acylglycerol-3-phosphate O-acyltransferase | 1-isopentadecanoyl-sn-glycerol 3-phosphate (13-methyl-tetradecanoyl, iso-C15) + fa3coa,Iso-C15:0 CoA Isopentadecanoyl-CoA => Coenzyme A + proton + 1,2-diisopentadecanoyl-sn-glycerol 3-phosphate (13-methyl-tetradecanoyl, iso-C15) | cytoplasm | 2.3.1.51 | 478749.5.peg.3397 or 478749.5.peg.3675 | -
DASYNI15: isopentadecanoyl-phosphatidate cytidylyltransferase | CTP + proton + 1,2-diisopentadecanoyl-sn-glycerol 3-phosphate (13-methyl-tetradecanoyl, iso-C15) => CDP-1,2-diisopentadecanoylglycerol (13-methyl-tetradecanoyl, iso-C15) + Diphosphate | cytoplasm | 2.7.7.41 | 478749.5.peg.3730 | -
PGSAI15: isopentadecanoyl-CDPdiacylglycerolsn-glycerol-3-phosphate 3-phosphatidyltransferase | CDP-1,2-diisopentadecanoylglycerol (13-methyl-tetradecanoyl, iso-C15) + Glycerol 3-phosphate => CMP + proton + Phosphatidylglycerophosphate (13-methyltetradecanoyl, iso-C15) | cytoplasm | 2.7.8.5 | 478749.5.peg.1294 | -
G3PATI15: isopentadecanoyl-glycerol-3-phosphate O-acyltransferase | Glycerol 3-phosphate + proton + fa3coa,Iso-C15:0 CoA Isopentadecanoyl-CoA => 1-isopentadecanoyl-sn-glycerol 3-phosphate (13-methyl-tetradecanoyl, iso-C15) + Coenzyme A | cytoplasm | 2.3.1.15 | 478749.5.peg.1210 and 478749.5.peg.1233 | -
ACOAAGPATI17: isoheptadecanoyl-1-acylglycerol-3-phosphate O-acyltransferase | 1-isoheptadecanoyl-sn-glycerol 3-phosphate (15-methyl-hexadecanoyl, iso-C17) + fa11coa, Iso-C17:0 CoA Isoheptadecanoyl-CoA => Coenzyme A + 1,2-diisoheptadecanoyl-sn-glycerol 3-phosphate (15-methyl-hexadecanoyl, iso-C17) | cytoplasm | 2.3.1.51 | 478749.5.peg.3397 or 478749.5.peg.3675 | -
DASYNI17: isoheptadecanoyl-phosphatidate cytidylyltransferase | CTP + proton + 1,2-diisoheptadecanoyl-sn-glycerol 3-phosphate (15-methyl-hexadecanoyl, iso-C17) => CDP-1,2-diisoheptadecanoylglycerol (15-methyl-hexadecanoyl, iso-C17) + Diphosphate | cytoplasm | 2.7.7.41 | 478749.5.peg.3730 | -
PGSAI17: isoheptadecanoyl-CDPdiacylglycerolsn-glycerol-3-phosphate 3-phosphatidyltransferase | CDP-1,2-diisoheptadecanoylglycerol (15-methyl-hexadecanoyl, iso-C17) + Glycerol 3-phosphate => CMP + proton + Phosphatidylglycerophosphate (15-methyl-hexadecanoyl, iso-C17) | cytoplasm | 2.7.8.5 | 478749.5.peg.1294 | -
G3PATI17: isoheptadecanoyl-glycerol-3-phosphate O-acyltransferase | Glycerol 3-phosphate + fa11coa, Iso-C17:0 CoA Isoheptadecanoyl-CoA => 1-isoheptadecanoyl-sn-glycerol 3-phosphate (15-methyl-hexadecanoyl, iso-C17) + Coenzyme A | cytoplasm | 2.3.1.15 | 478749.5.peg.1210 and 478749.5.peg.1233 | -
ACOAAGPATI16: isohexadecanoyl-1-acylglycerol-3-phosphate O-acyltransferase | 1-isohexadecanoyl-sn-glycerol 3-phosphate (14-methyl-pentadecanoyl, iso-C16) + fa6coa,Iso-C16:0 CoA Isohexadecanoyl-CoA => Coenzyme A + proton + 1,2-diisohexadecanoyl-sn-glycerol 3-phosphate (14-methyl-pentadecanoyl, iso-C16) | cytoplasm | 2.3.1.51 | 478749.5.peg.3397 or 478749.5.peg.3675 | -
DASYNI16: isohexadecanoyl-phosphatidate cytidylyltransferase | CTP + proton + 1,2-diisohexadecanoyl-sn-glycerol 3-phosphate (14-methyl-pentadecanoyl, iso-C16) => CDP-1,2-diisohexadecanoylglycerol (14-methyl-pentadecanoyl, iso-C16) + Diphosphate | cytoplasm | 2.7.7.41 | 478749.5.peg.3730 | -
PGSAI16: isohexadecanoyl-CDPdiacylglycerolsn-glycerol-3-phosphate 3-phosphatidyltransferase | CDP-1,2-diisohexadecanoylglycerol (14-methyl-pentadecanoyl, iso-C16) + Glycerol 3-phosphate => CMP + proton + Phosphatidylglycerophosphate (14-methylpentadecanoyl, iso-C16) | cytoplasm | 2.7.8.5 | 478749.5.peg.1294 | -
G3PATI16: isohexadecanoyl-glycerol-3-phosphate O-acyltransferase | Glycerol 3-phosphate + proton + fa6coa,Iso-C16:0 CoA Isohexadecanoyl-CoA => 1-isohexadecanoyl-sn-glycerol 3-phosphate (14-methyl-pentadecanoyl, iso-C16) + Coenzyme A | cytoplasm | 2.3.1.15 | 478749.5.peg.1210 and 478749.5.peg.1233 | -
ACOAAGPATAI15: anteisopentadecanoyl-1-acylglycerol-3-phosphate O-acyltransferase | 1-anteisopentadecanoyl-sn-glycerol 3-phosphate (12-methyl-tetradecanoyl, anteiso-C15) + fa4coa,Anteiso-C15:0 CoA Anteisopentadecanoyl-CoA => Coenzyme A + proton + 1,2-dianteisopentadecanoyl-sn-glycerol 3-phosphate (12-methyl-tetradecanoyl, anteiso-C15) | cytoplasm | 2.3.1.51 | 478749.5.peg.3397 or 478749.5.peg.3675 | -
DASYNAI15: anteisopentadecanoyl-phosphatidate cytidylyltransferase | CTP + proton + 1,2-dianteisopentadecanoyl-sn-glycerol 3-phosphate (12-methyl-tetradecanoyl, anteiso-C15) => CDP-1,2-dianteisopentadecanoylglycerol (12-methyl-tetradecanoyl, anteiso-C15) + Diphosphate | cytoplasm | 2.7.7.41 | 478749.5.peg.3730 | -
PGSAAI15: anteisopentadecanoyl-CDPdiacylglycerolsn-glycerol-3-phosphate 3-phosphatidyltransferase | CDP-1,2-dianteisopentadecanoylglycerol (12-methyl-tetradecanoyl, anteiso-C15) + Glycerol 3-phosphate => CMP + proton + Phosphatidylglycerophosphate (12-methyl-tetradecanoyl, anteiso-C15) | cytoplasm | 2.7.8.5 | 478749.5.peg.1294 | -
G3PATAI15: anteisopentadecanoyl-glycerol-3-phosphate O-acyltransferase | fa4coa,Anteiso-C15:0 CoA Anteisopentadecanoyl-CoA + Glycerol 3-phosphate + proton => 1-anteisopentadecanoyl-sn-glycerol 3-phosphate (12-methyl-tetradecanoyl, anteiso-C15) + Coenzyme A | cytoplasm | 2.3.1.15 | 478749.5.peg.1210 and 478749.5.peg.1233 | -
ACOAAGPATAI17: anteisoheptadecanoyl-1-acylglycerol-3-phosphate O-acyltransferase | 1-anteisoheptadecanoyl-sn-glycerol 3-phosphate (14-methyl-hexadecanoyl, anteiso-C17) + fa12coa,Anteiso-C17:0 CoA Anteisoheptadecanoyl-CoA => Coenzyme A + 1,2-dianteisoheptadecanoyl-sn-glycerol 3-phosphate (14-methyl-hexadecanoyl, anteiso-C17) | cytoplasm | 2.3.1.51 | 478749.5.peg.3397 or 478749.5.peg.3675 | -
DASYNAI17: anteisoheptadecanoyl-phosphatidate cytidylyltransferase | CTP + proton + 1,2-dianteisoheptadecanoyl-sn-glycerol 3-phosphate (14-methyl-hexadecanoyl, anteiso-C17) => CDP-1,2-dianteisoheptadecanoylglycerol (14-methyl-hexadecanoyl, anteiso-C17) + Diphosphate | cytoplasm | 2.7.7.41 | 478749.5.peg.3730 | -
PGSAAI17: anteisoheptadecanoyl-CDPdiacylglycerolsn-glycerol-3-phosphate 3-phosphatidyltransferase | CDP-1,2-dianteisoheptadecanoylglycerol (14-methyl-hexadecanoyl, anteiso-C17) + Glycerol 3-phosphate => CMP + proton + Phosphatidylglycerophosphate (14-methyl-hexadecanoyl, anteiso-C17) | cytoplasm | 2.7.8.5 | 478749.5.peg.1294 | -
G3PATAI17: anteisoheptadecanoyl-glycerol-3-phosphate O-acyltransferase | fa12coa,Anteiso-C17:0 CoA Anteisoheptadecanoyl-CoA + Glycerol 3-phosphate => 1-anteisoheptadecanoyl-sn-glycerol 3-phosphate (14-methyl-hexadecanoyl, anteiso-C17) + Coenzyme A | cytoplasm | 2.3.1.15 | 478749.5.peg.1210 and 478749.5.peg.1233 | -
CLPNS140: myristoyl-cardiolipin synthase | 2 Phosphatidylglycerol (ditetradecanoyl, n-C14:0) <=> cardiolipin (tetratetradecanoyl, n-C14:0) + Glycerol | cytoplasm | 2.7.8.- | 478749.5.peg.1813 or 478749.5.peg.292 or 478749.5.peg.4104 | -
CLPNS160: palmitoyl-cardiolipin synthase | 2 Phosphatidylglycerol (dihexadecanoyl, n-C16:0) <=> cardiolipin (tetrahexadecanoyl, n-C16:0) + Glycerol | cytoplasm | 2.7.8.- | 478749.5.peg.1813 or 478749.5.peg.292 or 478749.5.peg.4104 | -
CLPNS180: stearoyl-cardiolipin synthase | 2 Phosphatidylglycerol (dioctadecanoyl, n-C18:0) <=> cardiolipin (tetraoctadecanoyl, n-C18:0) + Glycerol | cytoplasm | 2.7.8.- | 478749.5.peg.1813 or 478749.5.peg.292 or 478749.5.peg.4104 | -
CLPNSAI15: anteisopentadecanoyl-cardiolipin synthase | 2 Phosphatidylglycerol (12-methyl-tetradecanoyl, anteiso-C15) <=> cardiolipin (12-methyl-tetradecanoyl, anteiso-C15) + Glycerol | cytoplasm | 2.7.8.- | 478749.5.peg.1813 or 478749.5.peg.292 or 478749.5.peg.4104 | -
CLPNSAI17: anteisoheptadecanoyl-cardiolipin synthase | 2 Phosphatidylglycerol (14-methyl-hexadecanoyl, anteiso-C17) <=> cardiolipin (14-methyl-hexadecanoyl, anteiso-C17) + Glycerol | cytoplasm | 2.7.8.- | 478749.5.peg.1813 or 478749.5.peg.292 or 478749.5.peg.4104 | -
CLPNSI14: isotetradecanoyl-cardiolipin synthase | 2 Phosphatidylglycerol (12-methyltridecanoyl, iso-C14) <=> cardiolipin (12-methyl-tridecanoyl, iso-C14) + Glycerol | cytoplasm | 2.7.8.- | 478749.5.peg.1813 or 478749.5.peg.292 or 478749.5.peg.4104 | -
CLPNSI15: isopentadecanoyl-cardiolipin synthase | 2 Phosphatidylglycerol (13-methyltetradecanoyl, iso-C15) <=> cardiolipin (13-methyl-tetradecanoyl, iso-C15) + Glycerol | cytoplasm | 2.7.8.- | 478749.5.peg.1813 or 478749.5.peg.292 or 478749.5.peg.4104 | -
CLPNSI16: isohexadecanoyl-cardiolipin synthase | 2 Phosphatidylglycerol (14-methylpentadecanoyl, iso-C16) <=> cardiolipin (14-methyl-pentadecanoyl, iso-C16) + Glycerol | cytoplasm | 2.7.8.- | 478749.5.peg.1813 or 478749.5.peg.292 or 478749.5.peg.4104 | -
CLPNSI17: isoheptadecanoyl-cardiolipin synthase | 2 Phosphatidylglycerol (15-methyl-hexadecanoyl, iso-C17) <=> cardiolipin (15-methyl-hexadecanoyl, iso-C17) + Glycerol | cytoplasm | 2.7.8.- | 478749.5.peg.1813 or 478749.5.peg.292 or 478749.5.peg.4104 | -
GLYK: Glycerol Kinase | ATP + Glycerol => ADP + Glycerol 3-phosphate + proton | cytoplasm | 2.7.1.30 | 478749.5.peg.46 | -
G3PAT120: glycerol-3-phosphate acyltransferase (C12:0) | Dodecanoyl-ACP (n-C12:0ACP) + Glycerol 3-phosphate => 1-acyl-sn-glycerol 3-phosphate(2-) + acyl carrier protein | cytoplasm | 2.3.1.15 | 478749.5.peg.1210 and 478749.5.peg.1233 | -
AGPAT120: 1-tetradecanoyl-sn-glycerol 3-phosphate O-acyltransferase (n-C12:0) | 1-acyl-sn-glycerol 3-phosphate(2-) + Dodecanoyl-ACP (n-C12:0ACP) => acyl carrier protein + 1,2-didodecanoyl-sn-glycerol 3-phosphate | cytoplasm | 2.3.1.51 | 478749.5.peg.3397 or 478749.5.peg.3675 | -
DASYN120: CDP-diacylglycerol synthetase (n-C12:0) | CTP + proton + 1,2-didodecanoyl-sn-glycerol 3-phosphate => CDP-1,2-didodecanoylglycerol + Diphosphate | cytoplasm | 2.7.7.41 | 478749.5.peg.3730 | -
PGSA120: Phosphatidylglycerol synthase (n-C12:0) | CDP-1,2-didodecanoylglycerol + Glycerol 3-phosphate => CMP + proton + Phosphatidylglycerophosphate (didodecanoyl, n-C12:0) | cytoplasm | 2.7.8.5 | 478749.5.peg.1294 | -
LPLIPAL1A120: Lysophospholipase L1 (2-acylglycerophosphotidate, n-C12:0) | 1-acyl-sn-glycerol 3-phosphate(2-) + Water => laurate + Glycerol 3-phosphate + proton | cytoplasm | 3.1.1.5 | 478749.5.peg.3387 | -
G3PAT140: glycerol-3-phosphate acyltransferase (C14:0) | Glycerol 3-phosphate + Myristoyl-ACP (n-C14:0ACP) => 1-tetradecanoyl-sn-glycerol 3-phosphate + acyl carrier protein | cytoplasm | 2.3.1.15 | 478749.5.peg.1210 and 478749.5.peg.1233 | -
AGPAT140: 1-tetradecanoyl-sn-glycerol 3-phosphate O-acyltransferase (n-C14:0) | 1-tetradecanoyl-sn-glycerol 3-phosphate + Myristoyl-ACP (n-C14:0ACP) => acyl carrier protein + 1,2-ditetradecanoyl-sn-glycerol 3-phosphate | cytoplasm | 2.3.1.51 | 478749.5.peg.3397 or 478749.5.peg.3675 | -
LPLIPAL1A140: Lysophospholipase L1 (2-acylglycerophosphotidate, n-C14:0) | 1-tetradecanoyl-sn-glycerol 3-phosphate + Water => Glycerol 3-phosphate + proton + tetradecanoate (n-C14:0) | cytoplasm | 3.1.1.5 | 478749.5.peg.3387 | -
G3PAT141: glycerol-3-phosphate acyltransferase (C14:1) | Glycerol 3-phosphate + cis-tetradec-7-enoyl-[acyl-carrier protein] (n-C14:1) => 1-tetradec-7-enoyl-sn-glycerol 3-phosphate + acyl carrier protein | cytoplasm | 2.3.1.15 | 478749.5.peg.1210 and 478749.5.peg.1233 | -
AGPAT141: 1-tetradec-7-enoyl-sn-glycerol 3-phosphate O-acyltransferase (n-C14:1) | 1-tetradec-7-enoyl-sn-glycerol 3-phosphate + cis-tetradec-7-enoyl-[acyl-carrier protein] (n-C14:1) => acyl carrier protein + 1,2-ditetradec-7-enoyl-sn-glycerol 3-phosphate | cytoplasm | 2.3.1.51 | 478749.5.peg.3397 or 478749.5.peg.3675 | -
DASYN141: CDP-diacylglycerol synthetase (n-C14:1) | CTP + proton + 1,2-ditetradec-7-enoyl-sn-glycerol 3-phosphate => CDP-1,2-ditetradec-7-enoylglycerol + Diphosphate | cytoplasm | 2.7.7.41 | 478749.5.peg.3730 | -
PGSA141: Phosphatidylglycerol synthase (n-C14:1) | CDP-1,2-ditetradec-7-enoylglycerol + Glycerol 3-phosphate => CMP + proton + Phosphatidylglycerophosphate (ditetradec-7-enoyl, n-C14:1) | cytoplasm | 2.7.8.5 | 478749.5.peg.1294 | -
LPLIPAL1A141: Lysophospholipase L1 (2-acylglycerophosphotidate, n-C14:1) | 1-tetradec-7-enoyl-sn-glycerol 3-phosphate + Water => Glycerol 3-phosphate + proton + tetradecenoate (n-C14:1) | cytoplasm | 3.1.1.5 | 478749.5.peg.3387 | -
G3PAT160: glycerol-3-phosphate acyltransferase (C16:0) | Glycerol 3-phosphate + Palmitoyl-ACP (n-C16:0ACP) => 1-hexadecanoyl-sn-glycerol 3-phosphate + acyl carrier protein | cytoplasm | 2.3.1.15 | 478749.5.peg.1210 and 478749.5.peg.1233 | -
AGPAT160: 1-hexadecanoyl-sn-glycerol 3-phosphate O-acyltransferase (n-C16:0) | 1-hexadecanoyl-sn-glycerol 3-phosphate + Palmitoyl-ACP (n-C16:0ACP) => acyl carrier protein + 1,2-dihexadecanoyl-sn-glycerol 3-phosphate | cytoplasm | 2.3.1.51 | 478749.5.peg.3397 or 478749.5.peg.3675 | -
LPLIPAL1A160: Lysophospholipase L1 (2-acylglycerophosphotidate, n-C16:0) | 1-hexadecanoyl-sn-glycerol 3-phosphate + Water => Glycerol 3-phosphate + proton + Hexadecanoate (n-C16:0) | cytoplasm | 3.1.1.5 | 478749.5.peg.3387 | -
G3PAT161: glycerol-3-phosphate acyltransferase (C16:1) | Glycerol 3-phosphate + cis-hexadec-9-enoyl-[acyl-carrier protein] (n-C16:1) => 1-hexadec-9-enoyl-sn-glycerol 3-phosphate + acyl carrier protein | cytoplasm | 2.3.1.15 | 478749.5.peg.1210 and 478749.5.peg.1233 | -
AGPAT161: 1-hexadec-7-enoyl-sn-glycerol 3-phosphate O-acyltransferase (n-C16:1) | 1-hexadec-9-enoyl-sn-glycerol 3-phosphate + cis-hexadec-9-enoyl-[acyl-carrier protein] (n-C16:1) => acyl carrier protein + 1,2-dihexadec-9-enoyl-sn-glycerol 3-phosphate | cytoplasm | 2.3.1.51 | 478749.5.peg.3397 or 478749.5.peg.3675 | -
DASYN161: CDP-diacylglycerol synthetase (n-C16:1) | CTP + proton + 1,2-dihexadec-9-enoyl-sn-glycerol 3-phosphate => CDP-1,2-dihexadec-9-enoylglycerol + Diphosphate | cytoplasm | 2.7.7.41 | 478749.5.peg.3730 | -
PGSA161: Phosphatidylglycerol synthase (n-C16:1) | CDP-1,2-dihexadec-9-enoylglycerol + Glycerol 3-phosphate => CMP + proton + Phosphatidylglycerophosphate (dihexadec-9-enoyl, n-C16:1) | cytoplasm | 2.7.8.5 | 478749.5.peg.1294 | -
LPLIPAL1A161: Lysophospholipase L1 (2-acylglycerophosphotidate, n-C16:1) | 1-hexadec-9-enoyl-sn-glycerol 3-phosphate + Water => Glycerol 3-phosphate + proton + Hexadecenoate (n-C16:1) | cytoplasm | 3.1.1.5 | 478749.5.peg.3387 | -
G3PAT180: glycerol-3-phosphate acyltransferase (C18:0) | Glycerol 3-phosphate + Octadecanoyl-ACP (n-C18:0ACP) => 1-octadecanoyl-sn-glycerol 3-phosphate + acyl carrier protein | cytoplasm | 2.3.1.15 | 478749.5.peg.1210 and 478749.5.peg.1233 | -
AGPAT180: 1-octadecanoyl-sn-glycerol 3-phosphate O-acyltransferase (n-C18:0) | 1-octadecanoyl-sn-glycerol 3-phosphate + Octadecanoyl-ACP (n-C18:0ACP) => acyl carrier protein + 1,2-dioctadecanoyl-sn-glycerol 3-phosphate | cytoplasm | 2.3.1.51 | 478749.5.peg.3397 or 478749.5.peg.3675 | -
LPLIPAL1A180: Lysophospholipase L1 (2-acylglycerophosphotidate, n-C18:0) | 1-octadecanoyl-sn-glycerol 3-phosphate + Water => Glycerol 3-phosphate + proton + octadecanoate (n-C18:0) | cytoplasm | 3.1.1.5 | 478749.5.peg.3387 | -
G3PAT181: glycerol-3-phosphate acyltransferase (C18:1) | Glycerol 3-phosphate + cis-octadec-11-enoyl-[acyl-carrier protein] (n-C18:1) => 1-octadec-11-enoyl-sn-glycerol 3-phosphate + acyl carrier protein | cytoplasm | 2.3.1.15 | 478749.5.peg.1210 and 478749.5.peg.1233 | -
AGPAT181: 1-octadec-7-enoyl-sn-glycerol 3-phosphate O-acyltransferase (n-C18:1) | 1-octadec-11-enoyl-sn-glycerol 3-phosphate + cis-octadec-11-enoyl-[acyl-carrier protein] (n-C18:1) => acyl carrier protein + 1,2-dioctadec-11-enoyl-sn-glycerol 3-phosphate | cytoplasm | 2.3.1.51 | 478749.5.peg.3397 or 478749.5.peg.3675 | -
DASYN181: CDP-diacylglycerol synthetase (n-C18:1) | CTP + proton + 1,2-dioctadec-11-enoyl-sn-glycerol 3-phosphate => CDP-1,2-dioctadec-11-enoylglycerol + Diphosphate | cytoplasm | 2.7.7.41 | 478749.5.peg.3730 | -
PGSA181: Phosphatidylglycerol synthase (n-C18:1) | CDP-1,2-dioctadec-11-enoylglycerol + Glycerol 3-phosphate => CMP + proton + Phosphatidylglycerophosphate (dioctadec-11-enoyl, n-C18:1) | cytoplasm | 2.7.8.5 | 478749.5.peg.1294 | -
LPLIPAL1A181: Lysophospholipase L1 (2-acylglycerophosphotidate, n-C18:1) | 1-octadec-11-enoyl-sn-glycerol 3-phosphate + Water => Glycerol 3-phosphate + proton + octadecenoate (n-C18:1) | cytoplasm | 3.1.1.5 | 478749.5.peg.3387 | -
G3PCT: glycerol-3-phosphate cytidylyltransferase | CTP + Glycerol 3-phosphate + proton => CDPglycerol + Diphosphate | cytoplasm | 2.7.7.39 | 478749.5.peg.2369 | -
G3PD1: Glycerol-3-Phosphate Dehydrogenase (NAD) | Glycerol 3-phosphate + Nicotinamide adenine dinucleotide <=> Dihydroxyacetone phosphate + proton + Nicotinamide adenine dinucleotide - reduced | cytoplasm | 1.1.1.94 | 478749.5.peg.1209 | -
ALKP: Alkaline Phosphatase | Dihydroxyacetone phosphate + Water => glycerone + hydrogenphosphate | cytoplasm | 3.1.3.1 | 478749.5.peg.2960 | -
G3PD2: glycerol-3-phosphate dehydrogenase (NADP) | Glycerol 3-phosphate + Nicotinamide adenine dinucleotide phosphate => Dihydroxyacetone phosphate + proton + Nicotinamide adenine dinucleotide phosphate - reduced | cytoplasm | 1.1.1.94 | 478749.5.peg.1209 | -
GPDDA1: Glycerophosphodiester Phosphodiesterase (Glycerophosphocholine) | sn-Glycero-3-phosphocholine + Water => Choline + Glycerol 3-phosphate + proton | cytoplasm | 3.1.4.2, 3.1.4.46 | 478749.5.peg.548 | -
LPLIPAL1E120: Lysophospholipase L1 (2-acylglycerophosphoethanolamine, n-C12:0) | 1-Acyl-sn-glycero-3-phosphoethanolamine (n-C12:0) + Water => laurate + sn-Glycero-3-phosphoethanolamine + proton | cytoplasm | 3.1.1.5 | 478749.5.peg.3387 | -
GPDDA2: Glycerophosphodiester phosphodiesterase (Glycerophosphoethanolamine) | sn-Glycero-3-phosphoethanolamine + Water => Ethanolamine + Glycerol 3-phosphate + proton | cytoplasm | 3.1.4.46 | 478749.5.peg.548 | -
LPLIPAL1E140: Lysophospholipase L1 (2-acylglycerophosphoethanolamine, n-C14:0) | 1-Acyl-sn-glycero-3-phosphoethanolamine (n-C14:0) + Water => sn-Glycero-3-phosphoethanolamine + proton + tetradecanoate (n-C14:0) | cytoplasm | 3.1.1.5 | 478749.5.peg.3387 | -
LPLIPAL1E141: Lysophospholipase L1 (2-acylglycerophosphoethanolamine, n-C14:1) | 1-Acyl-sn-glycero-3-phosphoethanolamine (n-C14:1) + Water => sn-Glycero-3-phosphoethanolamine + proton + tetradecenoate (n-C14:1) | cytoplasm | 3.1.1.5 | 478749.5.peg.3387 | -
LPLIPAL1E160: Lysophospholipase L1 (2-acylglycerophosphoethanolamine, n-C16:0) | 1-Acyl-sn-glycero-3-phosphoethanolamine (n-C16:0) + Water => sn-Glycero-3-phosphoethanolamine + proton + Hexadecanoate (n-C16:0) | cytoplasm | 3.1.1.5 | 478749.5.peg.3387 | -
LPLIPAL1E161: Lysophospholipase L1 (2-acylglycerophosphoethanolamine, n-C16:1) | 1-Acyl-sn-glycero-3-phosphoethanolamine (n-C16:1) + Water => sn-Glycero-3-phosphoethanolamine + proton + Hexadecenoate (n-C16:1) | cytoplasm | 3.1.1.5 | 478749.5.peg.3387 | -
LPLIPAL1E180: Lysophospholipase L1 (2-acylglycerophosphoethanolamine, n-C18:0) | 1-Acyl-sn-glycero-3-phosphoethanolamine (n-C18:0) + Water => sn-Glycero-3-phosphoethanolamine + proton + octadecanoate (n-C18:0) | cytoplasm | 3.1.1.5 | 478749.5.peg.3387 | -
LPLIPAL1E181: Lysophospholipase L1 (2-acylglycerophosphoethanolamine, n-C18:1) | 1-Acyl-sn-glycero-3-phosphoethanolamine (n-C18:1) + Water => sn-Glycero-3-phosphoethanolamine + proton + octadecenoate (n-C18:1) | cytoplasm | 3.1.1.5 | 478749.5.peg.3387 | -
LPLIPAL1G120: Lysophospholipase L1 (2-acylglycerophosphoglycerol, n-C12:0) | 1-Acyl-sn-glycero-3-phosphoglycerol (n-C12:0) + Water => laurate + Glycerophosphoglycerol + proton | cytoplasm | 3.1.1.5 | 478749.5.peg.3387 | -
GPDDA4: Glycerophosphodiester phosphodiesterase (Glycerophosphoglycerol) | Glycerophosphoglycerol + Water => Glycerol 3-phosphate + Glycerol + proton | cytoplasm | 3.1.4.46 | 478749.5.peg.548 | -
LPLIPAL1G140: Lysophospholipase L1 (2-acylglycerophosphoglycerol, n-C14:0) | 1-Acyl-sn-glycero-3-phosphoglycerol (n-C14:0) + Water => Glycerophosphoglycerol + proton + tetradecanoate (n-C14:0) | cytoplasm | 3.1.1.5 | 478749.5.peg.3387 | -
LPLIPAL1G141: Lysophospholipase L1 (2-acylglycerophosphoglycerol, n-C14:1) | 1-Acyl-sn-glycero-3-phosphoglycerol (n-C14:1) + Water => Glycerophosphoglycerol + proton + tetradecenoate (n-C14:1) | cytoplasm | 3.1.1.5 | 478749.5.peg.3387 | -
LPLIPAL1G160: Lysophospholipase L1 (2-acylglycerophosphoglycerol, n-C16:0) | 1-Acyl-sn-glycero-3-phosphoglycerol (n-C16:0) + Water => Glycerophosphoglycerol + proton + Hexadecanoate (n-C16:0) | cytoplasm | 3.1.1.5 | 478749.5.peg.3387 | -
LPLIPAL1G161: Lysophospholipase L1 (2-acylglycerophosphoglycerol, n-C16:1) | 1-Acyl-sn-glycero-3-phosphoglycerol (n-C16:1) + Water => Glycerophosphoglycerol + proton + Hexadecenoate (n-C16:1) | cytoplasm | 3.1.1.5 | 478749.5.peg.3387 | -
LPLIPAL1G180: Lysophospholipase L1 (2-acylglycerophosphoglycerol, n-C18:0) | 1-Acyl-sn-glycero-3-phosphoglycerol (n-C18:0) + Water => Glycerophosphoglycerol + proton + octadecanoate (n-C18:0) | cytoplasm | 3.1.1.5 | 478749.5.peg.3387 | -
LPLIPAL1G181: Lysophospholipase L1 (2-acylglycerophosphoglycerol, n-C18:1) | 1-Acyl-sn-glycero-3-phosphoglycerol (n-C18:1) + Water => Glycerophosphoglycerol + proton + octadecenoate (n-C18:1) | cytoplasm | 3.1.1.5 | 478749.5.peg.3387 | -
LPLIPAL2A120: Lysophospholipase L2 (2-acylglycerophosphotidate, n-C12:0) | 2-dodecanoyl-sn-glycerol 3-phosphate + Water => laurate + Glycerol 3-phosphate + 2 proton | cytoplasm | 3.1.1.5 | 478749.5.peg.3387 | -
LPLIPAL2A140: Lysophospholipase L2 (2-acylglycerophosphotidate, n-C14:0) | 2-tetradecanoyl-sn-glycerol 3-phosphate + Water => Glycerol 3-phosphate + 2 proton + tetradecanoate (n-C14:0) | cytoplasm | 3.1.1.5 | 478749.5.peg.3387 | -
LPLIPAL2A141: Lysophospholipase L2 (2-acylglycerophosphotidate, n-C14:1) | 2-tetradec-7-enoyl-sn-glycerol 3-phosphate + Water => Glycerol 3-phosphate + 2 proton + tetradecenoate (n-C14:1) | cytoplasm | 3.1.1.5 | 478749.5.peg.3387 | -
LPLIPAL2A160: Lysophospholipase L2 (2-acylglycerophosphotidate, n-C16:0) | 2-hexadecanoyl-sn-glycerol 3-phosphate + Water => Glycerol 3-phosphate + 2 proton + Hexadecanoate (n-C16:0) | cytoplasm | 3.1.1.5 | 478749.5.peg.3387 | -
LPLIPAL2A161: Lysophospholipase L2 (2-acylglycerophosphotidate, n-C16:1) | 2-hexadec-9-enoyl-sn-glycerol 3-phosphate + Water => Glycerol 3-phosphate + 2 proton + Hexadecenoate (n-C16:1) | cytoplasm | 3.1.1.5 | 478749.5.peg.3387 | -
LPLIPAL2A180: Lysophospholipase L2 (2-acylglycerophosphotidate, n-C18:0) | 2-octadecanoyl-sn-glycerol 3-phosphate + Water => Glycerol 3-phosphate + 2 proton + octadecanoate (n-C18:0) | cytoplasm | 3.1.1.5 | 478749.5.peg.3387 | -
LPLIPAL2A181: Lysophospholipase L2 (2-acylglycerophosphotidate, n-C18:1) | 2-octadec-11-enoyl-sn-glycerol 3-phosphate + Water => Glycerol 3-phosphate + 2 proton + octadecenoate (n-C18:1) | cytoplasm | 3.1.1.5 | 478749.5.peg.3387 | -
LPLIPAL2E120: Lysophospholipase L2 (2-acylglycerophosphoethanolamine, n-C12:0) | 2-Acyl-sn-glycero-3-phosphoethanolamine (n-C12:0) + Water => laurate + sn-Glycero-3-phosphoethanolamine + proton | cytoplasm | 3.1.1.5 | 478749.5.peg.3387 | -
LPLIPAL2E140: Lysophospholipase L2 (2-acylglycerophosphoethanolamine, n-C14:0) | 2-Acyl-sn-glycero-3-phosphoethanolamine (n-C14:0) + Water => sn-Glycero-3-phosphoethanolamine + proton + tetradecanoate (n-C14:0) | cytoplasm | 3.1.1.5 | 478749.5.peg.3387 | -
LPLIPAL2E141: Lysophospholipase L2 (2-acylglycerophosphoethanolamine, n-C14:1) | 2-Acyl-sn-glycero-3-phosphoethanolamine (n-C14:1) + Water => sn-Glycero-3-phosphoethanolamine + proton + tetradecenoate (n-C14:1) | cytoplasm | 3.1.1.5 | 478749.5.peg.3387 | -
LPLIPAL2E160: Lysophospholipase L2 (2-acylglycerophosphoethanolamine, n-C16:0) | 2-Acyl-sn-glycero-3-phosphoethanolamine (n-C16:0) + Water => sn-Glycero-3-phosphoethanolamine + proton + Hexadecanoate (n-C16:0) | cytoplasm | 3.1.1.5 | 478749.5.peg.3387 | -
LPLIPAL2E161: Lysophospholipase L2 (2-acylglycerophosphoethanolamine, n-C16:1) | 2-Acyl-sn-glycero-3-phosphoethanolamine (n-C16:1) + Water => sn-Glycero-3-phosphoethanolamine + proton + Hexadecenoate (n-C16:1) | cytoplasm | 3.1.1.5 | 478749.5.peg.3387 | -
LPLIPAL2E180: Lysophospholipase L2 (2-acylglycerophosphoethanolamine, n-C18:0) | 2-Acyl-sn-glycero-3-phosphoethanolamine (n-C18:0) + Water => sn-Glycero-3-phosphoethanolamine + proton + octadecanoate (n-C18:0) | cytoplasm | 3.1.1.5 | 478749.5.peg.3387 | -
LPLIPAL2E181: Lysophospholipase L2 (2-acylglycerophosphoethanolamine, n-C18:1) | 2-Acyl-sn-glycero-3-phosphoethanolamine (n-C18:1) + Water => sn-Glycero-3-phosphoethanolamine + proton + octadecenoate (n-C18:1) | cytoplasm | 3.1.1.5 | 478749.5.peg.3387 | -
LPLIPAL2G120: Lysophospholipase L2 (2-acylglycerophosphoglycerol, n-C12:0) | 2-Acyl-sn-glycero-3-phosphoglycerol (n-C12:0) + Water => laurate + Glycerophosphoglycerol + proton | cytoplasm | 3.1.1.5 | 478749.5.peg.3387 | -
LPLIPAL2G140: Lysophospholipase L2 (2-acylglycerophosphoglycerol, n-C14:0) | 2-Acyl-sn-glycero-3-phosphoglycerol (n-C14:0) + Water => Glycerophosphoglycerol + proton + tetradecanoate (n-C14:0) | cytoplasm | 3.1.1.5 | 478749.5.peg.3387 | -
LPLIPAL2G141: Lysophospholipase L2 (2-acylglycerophosphoglycerol, n-C14:1) | 2-Acyl-sn-glycero-3-phosphoglycerol (n-C14:1) + Water => Glycerophosphoglycerol + proton + tetradecenoate (n-C14:1) | cytoplasm | 3.1.1.5 | 478749.5.peg.3387 | -
LPLIPAL2G160: Lysophospholipase L2 (2-acylglycerophosphoglycerol, n-C16:0) | 2-Acyl-sn-glycero-3-phosphoglycerol (n-C16:0) + Water => Glycerophosphoglycerol + proton + Hexadecanoate (n-C16:0) | cytoplasm | 3.1.1.5 | 478749.5.peg.3387 | -
LPLIPAL2G161: Lysophospholipase L2 (2-acylglycerophosphoglycerol, n-C16:1) | 2-Acyl-sn-glycero-3-phosphoglycerol (n-C16:1) + Water => Glycerophosphoglycerol + proton + Hexadecenoate (n-C16:1) | cytoplasm | 3.1.1.5 | 478749.5.peg.3387 | -
LPLIPAL2G180: Lysophospholipase L2 (2-acylglycerophosphoglycerol, n-C18:0) | 2-Acyl-sn-glycero-3-phosphoglycerol (n-C18:0) + Water => Glycerophosphoglycerol + proton + octadecanoate (n-C18:0) | cytoplasm | 3.1.1.5 | 478749.5.peg.3387 | -
LPLIPAL2G181: Lysophospholipase L2 (2-acylglycerophosphoglycerol, n-C18:1) | 2-Acyl-sn-glycero-3-phosphoglycerol (n-C18:1) + Water => Glycerophosphoglycerol + proton + octadecenoate (n-C18:1) | cytoplasm | 3.1.1.5 | 478749.5.peg.3387 | -

Genes: 478749.5.peg.22, 478749.5.peg.3397, 478749.5.peg.3675, 478749.5.peg.2960, 478749.5.peg.1813, 478749.5.peg.292, 478749.5.peg.4104, 478749.5.peg.3730, 478749.5.peg.1210, 478749.5.peg.1233, 478749.5.peg.2369, 478749.5.peg.1209, 478749.5.peg.46, 478749.5.peg.548, 478749.5.peg.3387, 478749.5.peg.1294